A KEGG organism pathway
Organism: Actinoplanes friuliensis (Prokaryotes > Bacteria > Actinomycetota > Actinoplanes)
Projected from a reference pathway through KEGG orthologs, so not all of it need apply to this organism.

Reaction sequence 1
(1) Starch => D-Glucose 1-phosphate. Starch + Orthophosphate <=> Amylose + D-Glucose 1-phosphate (R02111, EC 2.4.1.1). Catalysed by glycogen phosphorylase: AFR_23980; 4-alpha-glucanotransferase: AFR_38210; pullulanase: AFR_10940.
(2) D-Glucose 1-phosphate <=> D-Glucose 6-phosphate (R08639, EC 5.4.2.2). Catalysed by phosphoglucomutase: AFR_24840.

Reaction sequence 2 (genes listed for only part of it)
(1) D-Glucose 1-phosphate => ADP-glucose. ATP + D-Glucose 1-phosphate <=> Diphosphate + ADP-glucose (R00948, EC 2.7.7.27). Catalysed by glucose-1-phosphate adenylyltransferase: glgC (AFR_21020).
(2) ADP-glucose => Amylose. Reaction R02421. No gene is listed for this step.
(3) Amylose <=> Starch (R02110, EC 2.4.1.18). Catalysed by 1,4-alpha-glucan branching enzyme: AFR_27110.
(4) Starch => Maltodextrin. Starch + n H2O <=> (n+1) Maltodextrin (R11261, EC 3.2.1.68). Catalysed by isoamylase: AFR_24665, AFR_31595.
(5) Maltodextrin <=> 1-alpha-D-[(1->4)-alpha-D-Glucosyl](n-1)-alpha-D-glucopyranoside (R01824, EC 5.4.99.15). Catalysed by (1->4)-alpha-D-glucan 1-alpha-D-glucosylmutase: AFR_31590.
(6) 1-alpha-D-[(1->4)-alpha-D-Glucosyl](n-1)-alpha-D-glucopyranoside => alpha,alpha-Trehalose. 1-alpha-D-[(1->4)-alpha-D-Glucosyl](n-1)-alpha-D-glucopyranoside + H2O <=> alpha,alpha-Trehalose + Maltodextrin (R11256, EC 3.2.1.141). Catalysed by maltooligosyltrehalose trehalohydrolase: AFR_31585.

Further reactions
D-Glucose 1-phosphate => UDP-glucose. UTP + D-Glucose 1-phosphate <=> Diphosphate + UDP-glucose (R00289, EC 2.7.7.9). Catalysed by UTP--glucose-1-phosphate uridylyltransferase: AFR_39900.
D-Glucose => D-Glucose 6-phosphate. ATP + D-Glucose <=> ADP + D-Glucose 6-phosphate (R00299, EC 2.7.1.2). Catalysed by glucokinase: AFR_09555, AFR_41025, AFR_25500.
alpha,alpha-Trehalose => D-Glucose + beta-D-Glucose 1-phosphate. alpha,alpha-Trehalose + Orthophosphate <=> D-Glucose + beta-D-Glucose 1-phosphate (R02727, EC 2.4.1.64). Catalysed by alpha,alpha-trehalose phosphorylase: AFR_34980, AFR_12845, AFR_02270.
D-Glucose 6-phosphate <=> D-Fructose 6-phosphate (R00771, EC 5.3.1.9). Catalysed by glucose-6-phosphate isomerase: AFR_10630, pgi (AFR_20450); glucose/mannose-6-phosphate isomerase: AFR_05725.
UDP-glucose + D-Glucose 6-phosphate => alpha,alpha'-Trehalose 6-phosphate. UDP-glucose + alpha-D-Glucose 6-phosphate <=> UDP + alpha,alpha'-Trehalose 6-phosphate (R02737, EC 2.4.1.15). Catalysed by trehalose 6-phosphate synthase: AFR_07380, AFR_09575.
alpha,alpha'-Trehalose 6-phosphate => alpha,alpha-Trehalose. alpha,alpha'-Trehalose 6-phosphate + H2O <=> alpha,alpha-Trehalose + Orthophosphate (R02778, EC 3.1.3.12). Catalysed by trehalose 6-phosphate phosphatase: AFR_39255.
D-Glucose 1-phosphate + ADP-glucose => alpha-Maltose 1-phosphate. ADP-glucose + D-Glucose 1-phosphate <=> ADP + alpha-Maltose 1-phosphate (R11530, EC 2.4.1.342). Catalysed by alpha-maltose-1-phosphate synthase: AFR_21025.
alpha-Maltose 1-phosphate => Amylose. alpha-Maltose 1-phosphate + Amylose(n) <=> Orthophosphate + Amylose(n+2) (R09994, EC 2.4.99.16). Catalysed by starch synthase (maltosyl-transferring): AFR_27095, AFR_24190.
Cellulose => Cellobiose. Cellulose + H2O <=> Cellulose + Cellobiose (R02886, EC 3.2.1.91). Catalysed by cellulose 1,4-beta-cellobiosidase: AFR_27300.
Cellobiose => D-Glucose. Cellobiose + H2O <=> 2 D-Glucose (R00306, EC 3.2.1.21). Catalysed by beta-glucosidase: AFR_07935, AFR_11225, AFR_30325, AFR_17600; beta-glucosidase: AFR_40625, AFR_31960, AFR_14430.
6-Phospho-beta-D-glucosyl-(1,4)-D-glucose => D-Glucose 6-phosphate + D-Glucose. 6-Phospho-beta-D-glucosyl-(1,4)-D-glucose + H2O <=> D-Glucose + D-Glucose 6-phosphate (R00839, EC 3.2.1.86). Catalysed by 6-phospho-beta-glucosidase: AFR_41250.
Cellulose => Cellodextrin. Cellulose + H2O <=> Cellulose + Cellodextrin (R11307, EC 3.2.1.4). Catalysed by endoglucanase: AFR_05270, AFR_14645, AFR_22970, AFR_26010, AFR_25825, AFR_12400, AFR_24740.
Cellodextrin => Cellobiose + D-Glucose. Cellodextrin + (n-2) H2O <=> (n-2) D-Glucose + Cellobiose (R02887, EC 3.2.1.21). Catalysed by beta-glucosidase: AFR_07935, AFR_11225, AFR_30325, AFR_17600; beta-glucosidase: AFR_40625, AFR_31960, AFR_14430.
Cellodextrin <=> Cellobiose (R11308, EC 3.2.1.4, 3.2.1.91). Catalysed by endoglucanase: AFR_05270, AFR_14645, AFR_22970, AFR_26010, AFR_25825, AFR_12400, AFR_24740; cellulose 1,4-beta-cellobiosidase: AFR_27300.
Starch <=> Dextrin + Maltose (R02112, EC 3.2.1.1, 3.2.1.133). Catalysed by alpha-amylase: AFR_19380; cyclomaltodextrinase / maltogenic alpha-amylase / neopullulanase: AFR_03100; maltose alpha-D-glucosyltransferase / alpha-amylase: AFR_27100, AFR_37790, AFR_13355.
Maltose => D-Glucose. Maltose + H2O <=> 2 D-Glucose (R00028, EC 3.2.1.20). Catalysed by alpha-glucosidase: AFR_01380, AFR_27735, AFR_33140, AFR_07035, AFR_11495, AFR_28485, AFR_31770.
Maltose <=> alpha,alpha-Trehalose (R01557, EC 5.4.99.16). Catalysed by maltose alpha-D-glucosyltransferase / alpha-amylase: AFR_27100, AFR_37790, AFR_13355.
Maltose => D-Glucose + Amylose. Amylose + n D-Glucose <=> n Maltose (R05196, EC 2.4.1.25). Catalysed by 4-alpha-glucanotransferase: AFR_38210.
Maltose => alpha-Maltose 1-phosphate. ATP + Maltose <=> ADP + alpha-Maltose 1-phosphate (R09945, EC 2.7.1.175). Catalysed by maltokinase: AFR_27105.
Dextrin => D-Glucose. Dextrin + H2O <=> D-Glucose + Dextrin (R01791, EC 3.2.1.10). Catalysed by oligo-1,6-glucosidase: AFR_33005.
Cyclomaltodextrin => Maltodextrin. Cyclomaltodextrin + H2O <=> Maltodextrin (R03122, EC 3.2.1.54). Catalysed by cyclomaltodextrinase / maltogenic alpha-amylase / neopullulanase: AFR_03100.
Maltodextrin => Maltose. Maltodextrin + H2O <=> Maltose (R11262, EC 3.2.1.1, 3.2.1.133). Catalysed by alpha-amylase: AFR_19380; cyclomaltodextrinase / maltogenic alpha-amylase / neopullulanase: AFR_03100; maltose alpha-D-glucosyltransferase / alpha-amylase: AFR_27100, AFR_37790, AFR_13355.
Sucrose => D-Glucose + D-Fructose. Sucrose + H2O <=> D-Fructose + D-Glucose (R00801, EC 3.2.1.10, 3.2.1.20). Catalysed by oligo-1,6-glucosidase: AFR_33005; alpha-glucosidase: AFR_01380, AFR_27735, AFR_33140, AFR_07035, AFR_11495, AFR_28485, AFR_31770.
D-Fructose => D-Fructose 6-phosphate. ATP + D-Fructose <=> ADP + D-Fructose 6-phosphate (R00760, EC 2.7.1.4). Catalysed by fructokinase: AFR_10980.
Isomaltose => D-Glucose. Isomaltose + H2O <=> alpha-D-Glucose + D-Glucose (R01718, EC 3.2.1.10). Catalysed by oligo-1,6-glucosidase: AFR_33005.
beta-D-Glucoside => D-Glucose. beta-D-Glucoside + H2O <=> D-Glucose + ROH (R03527, EC 3.2.1.21). Catalysed by beta-glucosidase: AFR_07935, AFR_11225, AFR_30325, AFR_17600; beta-glucosidase: AFR_40625, AFR_31960, AFR_14430.

Compounds on the reference map, across all species
UDP-glucose; D-Glucose; D-Fructose 6-phosphate; Sucrose; D-Glucose 6-phosphate; D-Fructose; D-Glucose 1-phosphate; Cellobiose; Maltose; Isomaltose; Starch; Dextran; GDP-glucose; ADP-glucose; CDP-glucose; beta-D-Glucose 1-phosphate; alpha,alpha'-Trehalose 6-phosphate; Amylose; Dextrin; Cellulose; beta-D-Glucoside; 1,3-beta-D-Glucan; Cyclomaltodextrin; alpha,alpha-Trehalose; alpha-D-Glucose 1,6-bisphosphate; Levanbiose; Cellodextrin; Maltodextrin; Sucrose 6'-phosphate; Maltose 6'-phosphate; (2,1-beta-D-Fructosyl)n; 6-Phospho-beta-D-glucosyl-(1,4)-D-glucose; 3-Ketosucrose; Levan; 1-alpha-D-[(1->4)-alpha-D-Glucosyl](n-1)-alpha-D-glucopyranoside; Sucrose 6-phosphate; alpha-Maltose 1-phosphate

This pathway is Starch and sucrose metabolism - Actinoplanes friuliensis.
KEGG pathway afs00500
Class: Metabolism > Carbohydrate metabolism

Modules complete in this genome
Glycogen degradation, glycogen => glucose-6P (M00855)

Related pathways
Glycolysis / Gluconeogenesis; Amino sugar and nucleotide sugar metabolism
